# Selenocompound metabolism - Chitinophaga pendula
KEGG pathway chf00450
Organism: Chitinophaga pendula (Prokaryotes > Bacteria > Bacteroidota > Chitinophaga)
Derived from the reference map by orthology, which does not show that the pathway is active here.
Only part of this genome's gene assignments is listed here.
Class: Metabolism > Metabolism of other amino acids

[Reactions]
* L-Selenocysteine => L-Alanine + Hydrogen selenide. L-Selenocysteine + Reduced acceptor <=> Hydrogen selenide + L-Alanine + Acceptor (R03599, EC 4.4.1.16). Catalysed by cysteine desulfurase / selenocysteine lyase: KTO58_07525, KTO58_20820.
* Selenate => Adenylyl selenate. ATP + Selenate <=> Diphosphate + Adenylyl selenate (R04929, EC 2.7.7.4). Catalysed by sulfate adenylyltransferase subunit 1: KTO58_16705; sulfate adenylyltransferase subunit 2: cysD (KTO58_16700).
* L-Selenocystathionine => Selenohomocysteine. L-Selenocystathionine + H2O <=> Selenohomocysteine + Ammonia + Pyruvate (R04941, EC 4.4.1.13). Catalysed by cysteine-S-conjugate beta-lyase: KTO58_07360, KTO58_17125, KTO58_25370.
* Selenohomocysteine => L-Selenomethionine. Selenohomocysteine + 5-Methyltetrahydropteroyltri-L-glutamate <=> L-Selenomethionine + Tetrahydropteroyltri-L-glutamate (R09365, EC 2.1.1.13, 2.1.1.14). Catalysed by 5-methyltetrahydrofolate--homocysteine methyltransferase: KTO58_23060, metH (KTO58_23065); 5-methyltetrahydropteroyltriglutamate--homocysteine methyltransferase: metE (KTO58_02525), metE (KTO58_11680).
* L-Selenomethionine => Selenomethionyl-tRNA(Met). ATP + L-Selenomethionine + tRNA(Met) <=> AMP + Diphosphate + Selenomethionyl-tRNA(Met) (R04773, EC 6.1.1.10). Catalysed by methionyl-tRNA synthetase: metG (KTO58_28395).
* Selenite => Hydrogen selenide. Hydrogen selenide + 3 NADP+ + 3 H2O <=> Selenite + 3 NADPH + 5 H+ (R03596, EC 1.8.1.9). Catalysed by thioredoxin reductase (NADPH): trxB (KTO58_04100), KTO58_16065.
* Methylselenic acid => Methaneselenol. 2 NADPH + 2 H+ + Methylselenic acid <=> 2 NADP+ + 2 H2O + Methaneselenol (R09372, EC 1.8.1.9). Catalysed by thioredoxin reductase (NADPH): trxB, KTO58_16065.
